Organism: Hanstruepera neustonica. Proteins placed by automatic annotation (unreviewed entries).

Sub-pathway: dUMP from dCTP (dUTP route)
Step 2 of 2: dUTP diphosphatase (EC 3.6.1.23). Genes: dut (C1T31_00975, A0A2K1E3B0)
  dUTP + H2O = dUMP + diphosphate + H(+) [RHEA:10248]

Pathway: dUMP biosynthesis (pyrimidine metabolism) in Hanstruepera neustonica.
